One subsystem of EMBL GEMs Brevibacterium album DSM 18261, a genome-scale metabolic model of Brevibacterium album DSM 18261: 16 reactions and 16 genes.
The model file names no subsystems; reactions are grouped by the subsystem or pathway that their identifiers have in BiGG, VMH, KEGG or MetaCyc, so a group may be only a fragment of its pathway.

- ATP + Alpha-D-Ribose 5-phosphate <=> AMP + H+ + 5-Phospho-alpha-D-ribose 1-diphosphate in the cytosol. Phosphoribosylpyrophosphate synthetase (EC 2.7.6.1), encoded by WP_029089582.1.
- ATP + 5-Phospho-alpha-D-ribose 1-diphosphate => Diphosphate + 1-(5-Phosphoribosyl)-ATP in the cytosol. ATP phosphoribosyltransferase (EC 2.4.2.17), encoded by WP_029089113.1.
- H2O + 1-(5-Phosphoribosyl)-ATP => H+ + Diphosphate + 1-(5-Phosphoribosyl)-AMP in the cytosol. Phosphoribosyl-ATP pyrophosphatase (EC 3.6.1.31), encoded by WP_029089112.1 or WP_029089117.1.
- H2O + 1-(5-Phosphoribosyl)-AMP => 1-(5-Phosphoribosyl)-5-[(5-phosphoribosylamino)methylideneamino]imidazole-4-carboxamide in the cytosol. Phosphoribosyl-AMP cyclohydrolase (EC 3.5.4.19), encoded by WP_029089117.1.
- 1-(5-Phosphoribosyl)-5-[(5-phosphoribosylamino)methylideneamino]imidazole-4-carboxamide <=> 5-[(5-phospho-1-deoxyribulos-1-ylamino)methylideneamino]-1-(5-phosphoribosyl)imidazole-4-carboxamide in the cytosol. 1-(5-phosphoribosyl)-5-[(5-phosphoribosylamino)methylideneamino)imidazole-4-carboxamide isomerase (EC 5.3.1.16), encoded by WP_029089871.1.
- L-Glutamine + 5-[(5-phospho-1-deoxyribulos-1-ylamino)methylideneamino]-1-(5-phosphoribosyl)imidazole-4-carboxamide => 5-Amino-1-(5-Phospho-D-ribosyl)imidazole-4-carboxamide + D-erythro-1-(Imidazol-4-yl)glycerol 3-phosphate + L-Glutamate + H+ in the cytosol. Imidazole-glycerol-3-phosphate synthase (EC 4.1.3.-), encoded by WP_029089116.1.
- D-erythro-1-(Imidazol-4-yl)glycerol 3-phosphate => H2O + 3-(Imidazol-4-yl)-2-oxopropyl phosphate in the cytosol. Imidazoleglycerol-phosphate dehydratase (EC 4.2.1.19), encoded by WP_029089873.1.
- L-Glutamate + 3-(Imidazol-4-yl)-2-oxopropyl phosphate => 2-Oxoglutarate + L-Histidinol phosphate in the cytosol. Histidinol-phosphate transaminase (EC 2.6.1.9), encoded by WP_029090482.1 or WP_051298026.1.
- H2O + L-Histidinol phosphate => L-Histidinol + Phosphate in the cytosol. Histidinol-phosphatase (EC 3.1.3.15), encoded by WP_029088871.1.
- H2O + L-Histidinol + 2 NAD+ => 3 H+ + L-Histidine + 2 NADH in the cytosol. Histidinol dehydrogenase (EC 1.1.1.23), encoded by WP_029088742.1 or WP_051297658.1.
- L-Histidine => Ammonium + Urocanate in the cytosol. Histidase r (EC 4.3.1.3), encoded by WP_051297850.1.
- H2O + Urocanate => 4-Imidazolone-5-propanoate in the cytosol. Urocanase (EC 4.2.1.49), encoded by WP_029089443.1.
- H2O + 4-Imidazolone-5-propanoate => H+ + N-Formimidoyl-L-glutamate in the cytosol. Imidazolonepropionase (EC 3.5.2.7), encoded by WP_029089449.1.
- H+ + H2O + N-Formimidoyl-L-glutamate => L-Glutamate + Formamide in the cytosol. Formimidoylglutamase (EC 3.5.3.8), no gene assigned.
- 2 H+ + H2O + N-Formimidoyl-L-glutamate => Ammonia + N-Formyl-L-glutamate in the cytosol. FORGLUIH (EC 3.5.3.13), encoded by WP_051297903.1.
- H2O + N-Formyl-L-glutamate => Formate + L-Glutamate + 2 H+ in the cytosol. N-Formyl-L-glutamate amidohydrolase (EC 3.5.1.68), no gene assigned.

Subsystem: Histidine metabolism